Organism: Miscanthus sinensis
Source: MapMan bin assignment (PLAZA 5.0)

Genes assigned to this bin (4):
Misin01G033700, Misin02G020100, Misin03G241000, Misin02G043400

MapMan bin: Vesicle trafficking > post-Golgi trafficking > clathrin coated vesicle (CCV) machinery > AP-1 trans-Golgi network cargo adaptor complex > small subunit sigma (AP1S)
Identifier: 22.3.1.2.4
Parent bin: Vesicle trafficking > post-Golgi trafficking > clathrin coated vesicle (CCV) machinery > AP-1 trans-Golgi network cargo adaptor complex
